Glyoxylate cycle in Sporothrix brasiliensis 5110

Class: Carbohydrate metabolism. Proteins placed by automatic annotation (unreviewed entries).

Sub-pathway: (S)-malate from isocitrate
Step 2 of 2: malate synthase (EC 2.3.3.9). Genes: SPBR_01575 (A0A0C2EXV8)
  glyoxylate + acetyl-CoA + H2O = (S)-malate + CoA + H(+) [RHEA:18181]
